# Glutathione metabolism - Candidatus Thiothrix anitrata
KEGG pathway tani00480
Organism: Candidatus Thiothrix anitrata (Prokaryotes > Bacteria > other Gammaproteobacteria > Thiothrix)
Projected from a reference pathway through KEGG orthologs, so not all of it need apply to this organism.
Class: Metabolism > Metabolism of other amino acids

[Glutathione biosynthesis, glutamate => glutathione (module M00118, complete in this genome)]
1. L-Glutamate => gamma-L-Glutamyl-L-cysteine. ATP + L-Glutamate + L-Cysteine <=> ADP + Orthophosphate + gamma-L-Glutamyl-L-cysteine (R00894, EC 6.3.2.2). Catalysed by glutamate---cysteine ligase: J8380_01705.
2. gamma-L-Glutamyl-L-cysteine => Glutathione. ATP + gamma-L-Glutamyl-L-cysteine + Glycine <=> ADP + Orthophosphate + Glutathione (R00497, EC 6.3.2.3). Catalysed by glutathione synthase: gshB (J8380_07720).

[Further reactions]
  5-Oxoproline => L-Glutamate. ATP + 5-Oxoproline + 2 H2O <=> ADP + Orthophosphate + L-Glutamate (R00251, EC 3.5.2.9). Catalysed by 5-oxoprolinase (ATP-hydrolysing): J8380_15240.
  Glutathione => Glutathione disulfide. Hydrogen peroxide + 2 Glutathione <=> Glutathione disulfide + 2 H2O (R00274, EC 1.11.1.9). Catalysed by glutathione peroxidase: J8380_15205.
  Glutathione => Cys-Gly + L-Glutamate. Glutathione + H2O <=> Cys-Gly + L-Glutamate (R00494, EC 3.4.19.13). Catalysed by gamma-glutamyltranspeptidase / glutathione hydrolase: ggt (J8380_09595).
  Cys-Gly => Glycine + L-Cysteine. Cys-Gly + H2O <=> L-Cysteine + Glycine (R00899, EC 3.4.11.1, 3.4.11.2). Catalysed by leucyl aminopeptidase: J8380_09740, J8380_11635; aminopeptidase N: pepN (J8380_00665).
  Glutathione + L-Amino acid => (5-L-Glutamyl)-L-amino acid + Cys-Gly. Glutathione + L-Amino acid <=> Cys-Gly + (5-L-Glutamyl)-L-amino acid (R01262, EC 2.3.2.2). Catalysed by gamma-glutamyltranspeptidase / glutathione hydrolase: ggt.
  RX + Glutathione => R-S-Glutathione. RX + Glutathione <=> Halide + R-S-Glutathione (R03522, EC 2.5.1.18). Catalysed by glutathione S-transferase: J8380_02935, J8380_03930.
  R-S-Glutathione => R-S-Cysteinylglycine + L-Glutamate. R-S-Glutathione + H2O <=> R-S-Cysteinylglycine + L-Glutamate (R03916, EC 2.3.2.2). Catalysed by gamma-glutamyltranspeptidase / glutathione hydrolase: ggt.
  R-S-Cysteinylglycine => S-Substituted L-cysteine + Glycine. R-S-Cysteinylglycine + H2O <=> S-Substituted L-cysteine + Glycine (R04951, EC 3.4.11.1, 3.4.11.2). Catalysed by leucyl aminopeptidase: J8380_09740, J8380_11635; aminopeptidase N: pepN.
  Glutathione => Glutathione disulfide. 2 Glutathione + ROOH <=> Glutathione disulfide + H2O + ROH (R12578, EC 1.11.1.27). Catalysed by glutathione-dependent peroxiredoxin: J8380_06950.
  NADP+ => NADPH. Isocitrate + NADP+ <=> 2-Oxoglutarate + CO2 + NADPH + H+ (R00267, EC 1.1.1.42). Catalysed by isocitrate dehydrogenase: icd (J8380_14005), J8380_16460.
  NADP+ => NADPH. 6-Phospho-D-gluconate + NADP+ <=> D-Ribulose 5-phosphate + CO2 + NADPH + H+ (R01528, EC 1.1.1.44). Catalysed by 6-phosphogluconate dehydrogenase: gnd (J8380_01495).
  NADP+ => NADPH. beta-D-Glucose 6-phosphate + NADP+ <=> D-Glucono-1,5-lactone 6-phosphate + NADPH + H+ (R02736, EC 1.1.1.363, 1.1.1.49). Catalysed by glucose-6-phosphate 1-dehydrogenase: J8380_01490.
  Putrescine => Spermidine. S-Adenosylmethioninamine + Putrescine <=> 5'-Methylthioadenosine + Spermidine (R01920, EC 2.5.1.16). Catalysed by spermidine synthase: speE (J8380_04240).
  Cadaverine => Aminopropylcadaverine. S-Adenosylmethioninamine + Cadaverine <=> 5'-Methylthioadenosine + Aminopropylcadaverine (R08359, EC 2.5.1.16). Catalysed by spermidine synthase: speE.

[Compounds on the reference map, across all species]
NADPH; NADP+; Acetyl-CoA; L-Glutamate; Glycine; Glutathione; Ascorbate; L-Ornithine; L-Cysteine; Glutathione disulfide; Putrescine; L-Amino acid; Spermidine; gamma-L-Glutamyl-L-cysteine; Spermine; RX; Cys-Gly; Cadaverine; 5-Oxoproline; Trypanothione; R-S-Glutathione; Trypanothione disulfide; Bis-gamma-glutamylcystine; (5-L-Glutamyl)-L-amino acid; Dehydroascorbate; S-Substituted L-cysteine; S-Substituted N-acetyl-L-cysteine; R-S-Cysteinylglycine; Glutathionylspermidine; Glutathionylspermine; Bis(glutathionyl)spermine; Bis(glutathionyl)spermine disulfide; Aminopropylcadaverine; Glutathionylaminopropylcadaverine; Homotrypanothione; Homotrypanothione disulfide; Tryparedoxin; Tryparedoxin disulfide

[Modules complete in this genome]
  Glutathione biosynthesis, glutamate => glutathione (M00118)

[Related pathways]
  Arginine biosynthesis; Alanine, aspartate and glutamate metabolism; Cysteine and methionine metabolism; Taurine and hypotaurine metabolism; Cyanoamino acid metabolism
